# Protein homeostasis > proteolysis > cysteine-type peptidase activities > C50-class protease separase (AESP)

Organism: Medicago truncatula
Source: MapMan bin assignment (PLAZA 5.0)

Genes assigned to this bin (2):
- Medtr2g007790
- Medtr7g023120

Identifier: 19.4.1.6
Parent bin: Protein homeostasis > proteolysis > cysteine-type peptidase activities
